One subsystem of EMBL GEMs Nitrosomonas oligotropha Nm75, a genome-scale metabolic model of Nitrosomonas oligotropha Nm75: 4 reactions and 5 genes.
The model file names no subsystems; reactions are grouped by the subsystem or pathway that their identifiers have in BiGG, VMH, KEGG or MetaCyc, so a group may be only a fragment of its pathway.

1. Glycolate oxidase, EC 1.1.3.15
   Glycolate + O2 → Glyoxylate + Hydrogen peroxide  (cytosol)
   Genes: WP_090320217.1 and WP_090320220.1 and WP_090320353.1

2. Glyoxylate oxidase
   Glyoxylate + H2O + Nicotinamide adenine dinucleotide → 2 H+ + Nicotinamide adenine dinucleotide - reduced + Oxalate  (cytosol)
   Genes: WP_090322709.1

3. Serine-glyoxilate aminotransferase, EC 2.6.1.45
   Glyoxylate + L-Serine ⇌ Glycine + Hydroxypyruvate  (cytosol)

4. Glycine oxidase, EC 1.4.3.19, 1.4.3.3
   Glycine + H2O + O2 → Glyoxylate + Hydrogen peroxide + Ammonium  (cytosol)
   Genes: WP_090314886.1

Subsystem: Glyoxylate and dicarboxylate metabolism